Organism: Triticum urartu
Source: WheataCyc enzyme list, placed on PMN pathways by enzyme name (computationally predicted pathway/genome database)

Steps:
1. coniferyl alcohol + acetyl-CoA => coniferyl acetate + coenzyme A (EC 2.3.1.224)
   enzyme: coniferyl alcohol acetyltransferase, encoded by TuG1812G0600000355.01, TuG1812G0200004817.01, TuG1812G0200004819.01, TuG1812G0200002041.01, TuG1812G0700000455.01, TuG1812G0700001087.01, TuG1812G0100002789.01, TuG1812G0100002791.01, TuG1812G0500005491.01
2. coniferyl acetate + NADPH => isoeugenol + acetate + NADP+ (EC 1.1.1.319)
   no enzyme is linked to this step in the database
3. coniferyl acetate + NADPH => eugenol + acetate + NADP+ (EC 1.1.1.318)
   enzyme: Eugenol synthase, encoded by TuG1812G0700002457.01, TuG1812G0300000024.01, TuG1812G0300001895.01
   follows step 1

Genes (12): TuG1812G0600000355.01, TuG1812G0200004817.01, TuG1812G0200004819.01, TuG1812G0200002041.01, TuG1812G0700000455.01, TuG1812G0700001087.01, TuG1812G0100002789.01, TuG1812G0100002791.01, TuG1812G0500005491.01, TuG1812G0700002457.01, TuG1812G0300000024.01, TuG1812G0300001895.01

This is the pathway eugenol and isoeugenol biosynthesis

Identifier: PWY-5859
Pathway class: Cinnamate Biosynthesis
Linked pathways: coniferyl alcohol -> phenylpropanoid biosynthesis
Evidence in the reference record: computational

Summary (from the reference record of this pathway):
Eugenol and isoeugenol are scent volatiles of the phenylpropene type that plants emit as attractants and in defense. The phenylpropenes have a phenyl ring with a propenyl side chain derived from coumaryl, coniferyl and sinapyl alcohol which precursors of the lignin biosynthetic pathway [PMID 17912370]. Eugenol has been in the forefront of the spice trade since ancient times, the food-preserving and analgesic properties of eugenol-rich clove has led discoveries of new nations and trade routes. The characteristic scent of basil plant is due to the volatile eugenol, produced by the enzyme eugenol synthase [PMID 17912370]. The antimicrobial properties of neutrophils are shown to be inhibited by eugenol [PMID 18215676]. Different plants emit them in combinations of varying amounts which imparts the distinctive aromas of flowers, in Clarkia the flowers emit an equal mixture of eugenol and isogenol giving them strong scents [PMID 18208524] and in Petunia the flowers emit more isoeugenol and small amounts of eugenol having odor similar to freshly cut herbs. The emission of these scent volatiles are diurnal in Petunia, the maximum being at midnight [PMID 17241449].
